Pathway: Degradation of flavonoids - Thioclava nitratireducens
KEGG pathway thw00946
Organism: Thioclava nitratireducens (Prokaryotes > Bacteria > Alphaproteobacteria > Thioclava)
Genes are placed on KEGG's reference pathway by orthology. The organism may not use every step.
Class: Metabolism > Biosynthesis of other secondary metabolites

[Reactions]
  Daidzin => Daidzein. Daidzin + H2O <=> Daidzein + beta-D-Glucose (R13051, EC 3.2.1.21). Catalysed by beta-glucosidase: BMG03_10470.
  Genistin => Genistein. Genistin + H2O <=> Genistein + beta-D-Glucose (R13052, EC 3.2.1.21). Catalysed by beta-glucosidase: BMG03_10470.
  Isoquercitrin => Quercetin. Isoquercitrin + H2O <=> Quercetin + beta-D-Glucose (R13065, EC 3.2.1.21). Catalysed by beta-glucosidase: BMG03_10470.
  Naringenin 7-O-beta-D-glucoside => Naringenin. Naringenin 7-O-beta-D-glucoside + H2O <=> Naringenin + beta-D-Glucose (R13081, EC 3.2.1.21). Catalysed by beta-glucosidase: BMG03_10470.
